# ABC transporters - Brevibacillus agri
KEGG pathway bagr02010
Organism: Brevibacillus agri (Prokaryotes > Bacteria > Bacilli > Brevibacillus)
Derived from the reference map by orthology, which does not show that the pathway is active here.
Only part of this genome's gene assignments is listed here.
Class: Environmental Information Processing > Membrane transport

The ATP-binding cassette (ABC) transporters form one of the largest known protein families, and are widespread in bacteria, archaea, and eukaryotes. They couple ATP hydrolysis to active transport of a wide variety of substrates such as ions, sugars, lipids, sterols, peptides, proteins, and drugs. The structure of a prokaryotic ABC transporter usually consists of three components; typically two integral membrane proteins each having six transmembrane segments, two peripheral proteins that bind and hydrolyze ATP, and a periplasmic (or lipoprotein) substrate-binding protein. Many of the genes for the three components form operons as in fact observed in many bacterial and archaeal genomes. On the other hand, in a typical eukaryotic ABC transporter, the membrane spanning protein and the ATP-binding protein are fused, forming a multi-domain protein with the membrane-spanning domain (MSD) and the nucleotide-binding domain (NBD).

Interactions and regulation (reference wiring, genes placed by orthology)
Sulfate/Thiosulfate is linked to the complex of cysW + cysT (relation type not given).
Orthophosphate is linked to the complex of pstB + pstA + pstC + BA6348_26305 [pstS] (relation type not given).
L-Aspartate/L-Glutamate/L-Glutamine is linked to BA6348_22790 [peb1C] (relation type not given).
Fe3+ is linked to BA6348_00645 [afuA] (relation type not given).
Molybdate is linked to the complex of modB + modA (relation type not given).
L-Cystine is linked to BA6348_09455 [tcyA] (relation type not given).
L-Arginine/L-Lysine/L-Histidine is linked to BA6348_12515 [artR] (relation type not given).
S-Methyl-L-cysteine is linked to BA6348_04000 [yxeN] (relation type not given).
Betaine/Choline/L-Proline is linked to BA6348_06150 [proW] (relation type not given).
L-Valine/L-Leucine/L-Isoleucine is linked to BA6348_06530 [livK]/BA6348_20485 [livK] (relation type not given).
Melibiose/Raffinose/Isomaltotriose is linked to BA6348_22270 [msmG] (relation type not given).
D-Methionine is linked to BA6348_03950 [metQ]/BA6348_26365 [metQ] (relation type not given).
Oligopeptide is linked to the complex of BA6348_09320 [oppD] + BA6348_15815 [oppC]/BA6348_20245 [oppC] + BA6348_19160 [oppA]/BA6348_26345 [oppA] (relation type not given).
Dipeptide is linked to BA6348_01930 [dppB1] (relation type not given).
Nickel(2+) is linked to the complex of BA6348_01020 [nikE] + nikA (relation type not given).
Manganese is linked to BA6348_21380 [mntA] (relation type not given).
Adenosine/Inosine/Uridine is linked to the complex of BA6348_13555 [bmpA] + BA6348_13565 [nupB] (relation type not given).
Cobalt ion is linked to cbiQ (relation type not given).
Nickel is linked to cbiQ (relation type not given).
Biotin is linked to the complex of BA6348_01370 [ecfT]/BA6348_21490 [ecfT] + BA6348_16220 [ecfA1] (relation type not given).

Genes
BA6348_06530: ABC transporter substrate-binding protein [K01999]
BA6348_20485: branched-chain amino acid ABC transporter substrate-binding protein [K01999]
BA6348_06150: glycine/betaine ABC transporter [K02001]
cbiQ (BA6348_06840): cobalt/nickel transport system permease protein [K02008]
BA6348_00645: Fe(3+) ABC transporter substrate-binding protein [K02012]
modB (BA6348_17660): molybdate transport system permease protein [K02018]
modA (BA6348_17655): molybdate transport system substrate-binding protein [K02020]
pstB (BA6348_00105): phosphate transport system ATP-binding protein [K02036; EC 7.3.2.1]
pstB (BA6348_26280): phosphate transport system ATP-binding protein [K02036; EC 7.3.2.1]
pstB (BA6348_26290): phosphate transport system ATP-binding protein [K02036; EC 7.3.2.1]
pstC (BA6348_00115): phosphate transport system permease protein [K02037]
pstC (BA6348_26300): phosphate transport system permease protein [K02037]
pstA (BA6348_00110): phosphate transport system permease protein [K02038]
pstA (BA6348_26295): phosphate transport system permease protein [K02038]
BA6348_26305: phosphate-binding protein [K02040]
cysT (BA6348_16295): sulfate/thiosulfate transport system permease protein [K02046]
cysW (BA6348_16290): sulfate/thiosulfate transport system permease protein [K02047]
BA6348_03950: MetQ/NlpA family ABC transporter substrate-binding protein [K02073]
BA6348_26365: MetQ/NlpA family lipoprotein [K02073]
BA6348_09455: amino acid ABC transporter substrate-binding protein [K02424]
BA6348_13555: BMP family ABC transporter substrate-binding protein [K07335]
BA6348_05605: ABC transporter permease [K09811]
BA6348_22790: amino acid ABC transporter ATP-binding protein [K10041; EC 7.4.2.1]
BA6348_22270: carbohydrate ABC transporter permease [K10119]
BA6348_01020: peptide ABC transporter ATP-binding protein [K10824; EC 7.2.2.11]
BA6348_19160: ABC transporter substrate-binding protein [K15580]
BA6348_26345: peptide ABC transporter substrate-binding protein [K15580]
BA6348_15815: ABC transporter permease [K15582]
BA6348_20245: ABC transporter permease [K15582]
BA6348_09320: ABC transporter ATP-binding protein [K15583]
nikA (BA6348_01040): nickel transport system substrate-binding protein [K15584]
BA6348_01930: ABC transporter permease [K16200]
BA6348_01370: energy-coupling factor transporter transmembrane protein EcfT [K16785]
BA6348_21490: energy-coupling factor transporter transmembrane protein EcfT [K16785]
BA6348_16220: energy-coupling factor transporter ATPase [K16786; EC 7.-.-.-]
BA6348_04000: amino acid ABC transporter permease [K16962]
BA6348_09925: ABC transporter ATP-binding protein [K18104; EC 7.6.2.2]
BA6348_21305: ABC transporter [K18887]
BA6348_22745: ABC transporter permease [K19341]
lsa (BA6348_15720): lincosamide and streptogramin A transport system ATP-binding/permease protein [K19350]
BA6348_21380: metal ABC transporter ATP-binding protein [K19973; EC 7.2.2.5]
BA6348_12515: amino acid ABC transporter ATP-binding protein [K23060; EC 7.4.2.1]
BA6348_16300: sulfate ABC transporter substrate-binding protein [K23163]
BA6348_13565: ABC transporter permease [K23535]
